Organism: Azorhizobium caulinodans ORS 571. Proteins placed by automatic annotation (unreviewed entries).

Sub-pathway: L-threonine from L-aspartate
Step 1 of 5: aspartate kinase (EC 2.7.2.4). Genes: AZC_4490 (A8HYR1)
  L-aspartate + ATP = 4-phospho-L-aspartate + ADP [RHEA:23776]
Step 2 of 5: aspartate-semialdehyde dehydrogenase (EC 1.2.1.11). Genes: asd (AZC_3731, A8INB9)
  L-aspartate 4-semialdehyde + phosphate + NADP(+) = 4-phospho-L-aspartate + NADPH + H(+) [RHEA:24284]
Step 5 of 5: threonine synthase (EC 4.2.3.1). Genes: AZC_2239 (A8I578)
  O-phospho-L-homoserine + H2O = L-threonine + phosphate [RHEA:10840]

Not placed at a step:
Other members. Genes: AZC_1848 (A8I2B9)

Pathway: L-threonine biosynthesis (amino-acid biosynthesis) in Azorhizobium caulinodans ORS 571.
